Vesicle trafficking > ER export trafficking > Coat protein II (COPII) coatomer machinery > coat protein recruiting > Sar1-GTPase-regulating protein (Sec16)
Dioscorea dumetorum, MapMan bin assignment (PLAZA 5.0)

Identifier: 22.1.1.2.3
Parent bin: Vesicle trafficking > ER export trafficking > Coat protein II (COPII) coatomer machinery > coat protein recruiting

Genes assigned to this bin (2):
- DDU593G0005
- DDU748G0028
